AGORA2 Acinetobacter pittii WC 136: Glutamate metabolism
Organism: Acinetobacter pittii WC 136
11 reactions and 13 genes.

1. glutamate racemase (GLUR), EC 5.1.1.3
   D-Glutamate <=> L-glutamate  (cytosol)
   Genes: 903916.3.2692.peg or 903916.3.681.peg
   MetaNetX MNXR31606

2. L-Alanine Transaminase (ALATA_L), EC 2.6.1.2
   2-Oxoglutarate + L-alanine <=> L-glutamate + Pyruvate  (cytosol)
   Genes: 903916.3.2470.peg
   Rhea 19456; KEGG R00258; MetaNetX MNXR95698

3. Glutamine Synthetase (GLNS), EC 6.3.1.2
   ATP + L-glutamate + Ammonium => ADP + L-glutamine + proton + hydrogenphosphate  (cytosol)
   Genes: 903916.3.2620_18.peg
   Rhea 16172; KEGG R00253; MetaNetX MNXR100024

4. glutaminase (GLUN), EC 1.4.1.13, 1.4.7.1, 3.5.1.2, 3.5.1.38, 4.3.3.6, 6.3.4.2, 6.3.5.2, 6.3.5.4, 6.3.5.5
   L-glutamine + Water => L-glutamate + Ammonium  (cytosol)
   Genes: 903916.3.2025.peg
   Rhea 15892; KEGG R00256; MetaNetX MNXR100030

5. glutamate dehydrogenase (NAD) (GLUDxi), EC 1.4.1.4
   L-glutamate + Water + Nicotinamide adenine dinucleotide => 2-Oxoglutarate + proton + Nicotinamide adenine dinucleotide - reduced + Ammonium  (cytosol)
   Genes: 903916.3.1589.peg
   MetaNetX MNXR82979

6. 4-aminobutyrate transaminase (ABTA), EC 2.6.1.19
   4-Aminobutanoate + 2-Oxoglutarate => L-glutamate + Succinic semialdehyde  (cytosol)
   Genes: Acinetobacter_pittii_WC_136__.RAST.CDS.1904

7. glutamate dehydrogenase (NADP) (GLUDy), EC 1.4.1.4
   L-glutamate + Water + Nicotinamide adenine dinucleotide phosphate <=> 2-Oxoglutarate + proton + Nicotinamide adenine dinucleotide phosphate - reduced + Ammonium  (cytosol)
   Genes: 903916.3.1589.peg or 903916.3.1955_8.peg
   MetaNetX MNXR82980

8. L-Glutamate:NADP+ oxidoreductase (transaminating) (GLUOX), EC 1.4.1.13
   2 L-glutamate + Nicotinamide adenine dinucleotide phosphate <=> 2-Oxoglutarate + L-glutamine + proton + Nicotinamide adenine dinucleotide phosphate - reduced  (cytosol)
   Genes: Acinetobacter_pittii_WC_136__.RAST.CDS.1661 and Acinetobacter_pittii_WC_136__.RAST.CDS.1662
   MetaNetX MNXR31609

9. glutamate synthase (NADH2) (GLUSx), EC 1.4.1.13
   2-Oxoglutarate + L-glutamine + proton + Nicotinamide adenine dinucleotide - reduced => 2 L-glutamate + Nicotinamide adenine dinucleotide  (cytosol)
   Genes: 903916.3.1642_2.peg or 903916.3.1643_1.peg
   MetaNetX MNXR31608

10. 1-pyrroline-5-carboxylate dehydrogenase (P5CD), EC 1.5.1.12
   1-Pyrroline-5-carboxylate + 2 Water + Nicotinamide adenine dinucleotide => L-glutamate + proton + Nicotinamide adenine dinucleotide - reduced  (cytosol)
   Genes: Acinetobacter_pittii_WC_136__.RAST.CDS.3682
   MetaNetX MNXR69619

11. 1-pyrroline-5-carboxylate dehydrogenase (PUTA3), EC 1.5.1.12
   L-Glutamate 5-semialdehyde + Water + Nicotinamide adenine dinucleotide => L-glutamate + 2 proton + Nicotinamide adenine dinucleotide - reduced  (cytosol)
   Genes: Acinetobacter_pittii_WC_136__.RAST.CDS.3682
   MetaNetX MNXR32297

Genes: Acinetobacter_pittii_WC_136__.RAST.CDS.1904, 903916.3.2470.peg, 903916.3.2620_18.peg, 903916.3.1589.peg, 903916.3.1955_8.peg, 903916.3.2025.peg, Acinetobacter_pittii_WC_136__.RAST.CDS.1661, Acinetobacter_pittii_WC_136__.RAST.CDS.1662, 903916.3.2692.peg, 903916.3.681.peg, 903916.3.1642_2.peg, 903916.3.1643_1.peg, Acinetobacter_pittii_WC_136__.RAST.CDS.3682